Organism: Thalassococcus halodurans. Proteins placed by automatic annotation (unreviewed entries).

Sub-pathway: XMP from xanthine
Step 1 of 1: xanthine phosphoribosyltransferase (EC 2.4.2.22); hypoxanthine phosphoribosyltransferase (EC 2.4.2.8). Genes: gpt (SAMN04488045_1273, A0A1H5W3D4)
  XMP + diphosphate = xanthine + 5-phospho-alpha-D-ribose 1-diphosphate [RHEA:10800]
  GMP + diphosphate = guanine + 5-phospho-alpha-D-ribose 1-diphosphate [RHEA:25424]
  IMP + diphosphate = hypoxanthine + 5-phospho-alpha-D-ribose 1-diphosphate [RHEA:17973]

Pathway: XMP biosynthesis via salvage pathway (purine metabolism) in Thalassococcus halodurans.
